# Nitrogen metabolism - Terribacillus sp. DMT04
KEGG pathway taid00910
Organism: Terribacillus sp. DMT04 (Prokaryotes > Bacteria > Bacilli > Terribacillus)
Derived from the reference map by orthology, which does not show that the pathway is active here.
Class: Metabolism > Energy metabolism

[Reactions]
* Ammonia => L-Glutamine. ATP + L-Glutamate + Ammonia <=> ADP + Orthophosphate + L-Glutamine (R00253, EC 6.3.1.2). Catalysed by glutamine synthetase: glnA (KS242_08445).
* L-Glutamate <=> Ammonia. L-Glutamate + NAD+ + H2O <=> 2-Oxoglutarate + Ammonia + NADH + H+ (R00243, EC 1.4.1.2). Catalysed by glutamate dehydrogenase: KS242_09605.
* L-Glutamate <=> Ammonia. L-Glutamate + NADP+ + H2O <=> 2-Oxoglutarate + Ammonia + NADPH + H+ (R00248, EC 1.4.1.13). Catalysed by glutamate synthase (NADPH) large chain: gltB (KS242_08915); glutamate synthase (NADPH) small chain: KS242_08920.
* L-Glutamine => L-Glutamate. 2 L-Glutamate + NADP+ <=> L-Glutamine + 2-Oxoglutarate + NADPH + H+ (R00114, EC 1.4.1.13). Catalysed by glutamate synthase (NADPH) large chain: gltB; glutamate synthase (NADPH) small chain: KS242_08920.
* CO2 => HCO3-. HCO3- + H+ <=> CO2 + H2O (R10092, EC 4.2.1.1). Catalysed by carbonic anhydrase: KS242_05405.
* 2-Nitropropane => Nitrite. Ethylnitronate + Oxygen + Reduced FMN <=> Acetaldehyde + Nitrite + FMN + H2O (R00025, EC 1.13.12.16). Catalysed by nitronate monooxygenase: KS242_05060.
